Organism: Neisseria animaloris. Proteins placed by automatic annotation (unreviewed entries).

Sub-pathway: dinitrogen from nitrate
Step 4 of 4: nitrous-oxide reductase (EC 1.7.2.4). Genes: nosZ (NCTC12227_01506, A0A448UCZ2)
  N2 + 2 Fe(III)-[cytochrome c] + H2O = nitrous oxide + 2 Fe(II)-[cytochrome c] + 2 H(+) [RHEA:43108]

Pathway: nitrate reduction (denitrification) (nitrogen metabolism) in Neisseria animaloris.
